MapMan bin: Lipid metabolism > lipid transport > plastidial lipid import > TGD lipid importer complex > TGD2 substrate binding component
Species: Arabidopsis thaliana
Database: MapMan bin assignment (Mercator4 X4, Ensembl Plants 39)
Identifier: 5.8.1.1.2
Parent bin: Lipid metabolism > lipid transport > plastidial lipid import > TGD lipid importer complex

Genes assigned to this bin (1):
- ABCI15 (trigalactosyldiacylglycerol2)
